Tetrahydrobiopterin biosynthesis in Tursiops truncatus

Class: Cofactor biosynthesis. Proteins placed by automatic annotation (unreviewed entries).

Sub-pathway: tetrahydrobiopterin from 7,8-dihydroneopterin triphosphate
Step 1 of 3: 6-pyruvoyltetrahydropterin synthase (EC 4.2.3.12). Genes: PTS (A0A2U3V1A8)
  7,8-dihydroneopterin 3'-triphosphate = 6-pyruvoyl-5,6,7,8-tetrahydropterin + triphosphate + H(+) [RHEA:22048]
